Fatty acids biosynthesis in Leisingera methylohalidivorans DSM 14336 MB2

Genome GCF_000511355.1 (Alphaproteobacteria); 15 of 15 orthologous groups present.

- AccA, Acetyl-CoA carboxylase alpha subunit (COG0825; EC 6.4.1.2): METH_RS02260 (WP_024088778.1, 320 aa)
  hydrogencarbonate + acetyl-CoA + ATP = malonyl-CoA + ADP + phosphate + H(+)
- AccB, Biotin carboxyl carrier protein (COG0511): METH_RS07170 (WP_024089770.1, 164 aa), METH_RS08860 (WP_024090104.1, 457 aa)
- AccC, Biotin carboxylase (COG0439; EC 6.3.4.14): METH_RS18795 (WP_024092061.1, 483 aa)
  N(6)-biotinyl-L-lysyl-[protein] + hydrogencarbonate + ATP = N(6)-carboxybiotinyl-L-lysyl-[protein] + ADP + phosphate + H(+)
- AccD, Acetyl-CoA carboxylase beta subunit (COG0777; EC 6.4.1.2): METH_RS17870 (WP_024091876.1, 316 aa)
  hydrogencarbonate + acetyl-CoA + ATP = malonyl-CoA + ADP + phosphate + H(+)
- FabD, Malonyl CoA-acyl carrier protein transacylase (COG0331; EC 2.3.1.39): METH_RS09040 (WP_024090141.1, 310 aa), METH_RS18520 (WP_024092008.1, 344 aa)
  holo-[ACP] + malonyl-CoA = malonyl-[ACP] + CoA
- FabH, 3-oxoacyl-[acyl-carrier-protein] synthase III (COG0332; EC 2.3.1.41;EC 2.3.1.180): METH_RS10420 (WP_024090430.1, 323 aa), METH_RS16190 (WP_024091562.1, 331 aa)
  a fatty acyl-[ACP] + malonyl-[ACP] + H(+) = a 3-oxoacyl-[ACP] + holo-[ACP] + CO2; malonyl-[ACP] + acetyl-CoA + H(+) = 3-oxobutanoyl-[ACP] + CO2 + CoA
- FabG, 3-oxoacyl-[acyl-carrier-protein] reductase (COG1028; EC 1.1.1.100): METH_RS01320 (WP_024088594.1, 242 aa), METH_RS02695 (WP_024088869.1, 268 aa), METH_RS02775 (WP_024088885.1, 258 aa), METH_RS03055 (WP_024088945.1, 240 aa), METH_RS05505 (WP_024089434.1, 241 aa), METH_RS09035 (WP_024090140.1, 245 aa), METH_RS09335 (WP_024090205.1, 257 aa), METH_RS10380 (WP_024090423.1, 251 aa), METH_RS11435 (WP_024090632.1, 259 aa), METH_RS12720 (WP_024090881.1, 252 aa), METH_RS13010 (WP_024090938.1, 213 aa), METH_RS13520 (WP_024091042.1, 2143 aa), METH_RS15020 (WP_024091330.1, 262 aa), METH_RS15035 (WP_024091333.1, 245 aa), METH_RS15520 (WP_024091432.1, 257 aa), METH_RS16615 (WP_024091636.1, 245 aa), METH_RS16620 (WP_044008471.1, 260 aa), METH_RS17450 (WP_044008742.1, 252 aa), METH_RS18080 (WP_024091919.1, 248 aa), METH_RS19635 (WP_024092224.1, 234 aa), METH_RS20675 (WP_044008793.1, 231 aa), METH_RS20680 (WP_245603009.1, 208 aa)
  a (3R)-hydroxyacyl-[ACP] + NADP(+) = a 3-oxoacyl-[ACP] + NADPH + H(+)
- FabA, 3-hydroxymyristoyl/3-hydroxydecanoyl-[acyl carrier protein] dehydratase (COG0764; EC 4.2.1.59): METH_RS02125 (WP_024088754.1, 169 aa), METH_RS09725 (WP_024090288.1, 156 aa)
  a (3R)-hydroxyacyl-[ACP] = a (2E)-enoyl-[ACP] + H2O
- FabI, Enoyl-[acyl-carrier-protein] reductase (COG0623; EC 1.3.1.9): METH_RS02115 (WP_024088752.1, 263 aa), METH_RS08490 (WP_024090031.1, 267 aa)
  a 2,3-saturated acyl-[ACP] + NAD(+) = a (2E)-enoyl-[ACP] + NADH + H(+)
- FabB, 3-oxoacyl-[acyl-carrier-protein] synthase (COG0304; EC 2.3.1.41): METH_RS02120 (WP_024088753.1, 409 aa), METH_RS07935 (WP_024089921.1, 402 aa), METH_RS09005 (WP_024090135.1, 421 aa)
  a fatty acyl-[ACP] + malonyl-[ACP] + H(+) = a 3-oxoacyl-[ACP] + holo-[ACP] + CO2
- PaaJ, Acetyl-CoA acetyltransferase (COG0183; EC 2.3.1.9): METH_RS03060 (WP_024088946.1, 391 aa), METH_RS03410 (WP_024089019.1, 400 aa), METH_RS06880 (WP_024089712.1, 403 aa), METH_RS18270 (WP_024091959.1, 390 aa), METH_RS20165 (WP_024092329.1, 391 aa), METH_RS24880 (WP_245602906.1, 104 aa)
  2 acetyl-CoA = acetoacetyl-CoA + CoA
- FadB, 3-hydroxyacyl-CoA dehydrogenase (COG1250; EC 1.1.1.35): METH_RS00855 (WP_024088504.1, 291 aa), METH_RS03480 (WP_024089033.1, 696 aa), METH_RS06870 (WP_024089710.1, 733 aa), METH_RS12725 (WP_024090882.1, 490 aa), METH_RS20875 (WP_024092771.1, 473 aa)
  a (3S)-3-hydroxyacyl-CoA + NAD(+) = a 3-oxoacyl-CoA + NADH + H(+)
- CaiD, Enoyl-CoA hydratase/carnithine racemase (COG1024; EC 4.2.1.17;EC 4.2.1.149): METH_RS01515 (WP_024088629.1, 261 aa), METH_RS03480 (WP_024089033.1, 696 aa), METH_RS04315 (WP_024089193.1, 268 aa), METH_RS05235 (WP_024089380.1, 261 aa), METH_RS05515 (WP_044008341.1, 268 aa), METH_RS06870 (WP_024089710.1, 733 aa), METH_RS08575 (WP_024090048.1, 258 aa), METH_RS08740 (WP_024090080.1, 348 aa), METH_RS09655 (WP_024090273.1, 262 aa), METH_RS11615 (WP_024090669.1, 260 aa), METH_RS18430 (WP_024091991.1, 203 aa), METH_RS19570 (WP_024092212.1, 261 aa), METH_RS20185 (WP_024092333.1, 258 aa)
  (1) a 4-saturated-(3S)-3-hydroxyacyl-CoA = a (3E)-enoyl-CoA + H2O. (2) a (3S)-3-hydroxyacyl-CoA = a (2E)-enoyl-CoA + H2O; (R)-carnitinyl-CoA = crotonobetainyl-CoA + H2O
- CaiA, Acyl-CoA dehydrogenase (COG1960; EC 1.3.99.-): METH_RS00790 (WP_024088491.1, 561 aa), METH_RS02940 (WP_024088918.1, 567 aa), METH_RS04310 (WP_024089192.1, 590 aa), METH_RS05520 (WP_024089437.1, 386 aa), METH_RS06890 (WP_024089714.1, 382 aa), METH_RS06900 (WP_024089716.1, 593 aa), METH_RS08050 (WP_024089944.1, 406 aa), METH_RS08735 (WP_024090079.1, 379 aa), METH_RS11640 (WP_024090674.1, 386 aa), METH_RS16770 (WP_024091673.1, 378 aa), METH_RS19555 (WP_024092209.1, 387 aa)
- AcpP, Acyl carrier protein (COG0236): METH_RS07930 (WP_024089920.1, 85 aa), METH_RS13520 (WP_024091042.1, 2143 aa), METH_RS16005 (WP_024091524.1, 435 aa), METH_RS22015 (WP_245603018.1, 78 aa)
